MapMan bin: Multi-process regulation > phosphatidylinositol and inositol phosphate system > biosynthesis > phosphatidylinositol kinase activities > phosphatidylinositol 3-phosphate 5-kinase (FAB1)
Species: Tripterygium wilfordii
Database: MapMan bin assignment (PLAZA 5.0)
Identifier: 27.5.1.4.4
Parent bin: Multi-process regulation > phosphatidylinositol and inositol phosphate system > biosynthesis > phosphatidylinositol kinase activities

Genes assigned to this bin (6):
TWI63G1286, TWI32G0256, TWI34G0994, TWI31G0753, TWI79G0268, TWI14G0698
